L-methionine biosynthesis via salvage pathway in Streptomyces buecherae

Class: Amino-acid biosynthesis. Proteins placed by automatic annotation (unreviewed entries).

Sub-pathway: L-methionine from S-methyl-5-thio-alpha-D-ribose 1-phosphate
Step 1 of 6: S-methyl-5-thioribose-1-phosphate isomerase (EC 5.3.1.23). Genes: mtnA (HUT08_04810, A0A7H8N3H4), mtnA (HUT08_12325, A0A7H8N6W7)
  5-(methylsulfanyl)-alpha-D-ribose 1-phosphate = 5-(methylsulfanyl)-D-ribulose 1-phosphate [RHEA:19989]
Step 2 of 6: methylthioribulose 1-phosphate dehydratase (EC 4.2.1.109). Genes: mtnB (HUT08_04805, A0A7H8N3L0)
  5-(methylsulfanyl)-D-ribulose 1-phosphate = 5-methylsulfanyl-2,3-dioxopentyl phosphate + H2O [RHEA:15549]
Step 3 of 6: acireductone synthase (EC 3.1.3.77). Genes: mtnC (HUT08_04795, A0A7H8N383)
  5-methylsulfanyl-2,3-dioxopentyl phosphate + H2O = 1,2-dihydroxy-5-(methylsulfanyl)pent-1-en-3-one + phosphate [RHEA:21700]
Step 5 of 6: acireductone dioxygenase (Fe(2+)-requiring) (EC 1.13.11.54); acireductone dioxygenase (Ni(2+)-requiring) (EC 1.13.11.53). Genes: mtnD (HUT08_04800, A0A7H8N4U4)
  1,2-dihydroxy-5-(methylsulfanyl)pent-1-en-3-one + O2 = 4-methylsulfanyl-2-oxobutanoate + formate + 2 H(+) [RHEA:24504]
  1,2-dihydroxy-5-(methylsulfanyl)pent-1-en-3-one + O2 = 3-(methylsulfanyl)propanoate + CO + formate + 2 H(+) [RHEA:14161]
